Carbohydrate metabolism > sucrose metabolism > translocation > sucrose transporter
Setaria viridis, MapMan bin assignment (PLAZA 5.0)

Identifier: 3.1.3.1
Parent bin: Carbohydrate metabolism > sucrose metabolism > translocation

Genes assigned to this bin (1):
- LOC117841651 (sucrose transport protein SUT4)
